Dimethylallyl diphosphate biosynthesis in Fusarium albosuccineum

Class: Isoprenoid biosynthesis. Proteins placed by automatic annotation (unreviewed entries).

Sub-pathway: dimethylallyl diphosphate from isopentenyl diphosphate
Step 1 of 1: isopentenyl-diphosphate Delta-isomerase (EC 5.3.3.2). Genes: FALBO_5504 (A0A8H4LDX3)
  isopentenyl diphosphate = dimethylallyl diphosphate [RHEA:23284]
